Riboflavin/FAD biosynthesis in Candidatus Protochlamydia naegleriophila KNic

Genome GCF_001499655.1 (Chlamydiota); 7 of 12 orthologous groups present.

- ribA, GTP cyclohydrolase II (COG0807; EC 3.5.4.25): PNK_RS06065 (WP_059060951.1, 408 aa)
- RibD1, Diaminohydroxyphosphoribosylaminopyrimidine deaminase (COG0117; EC 3.5.4.26): PNK_RS04180 (WP_231909292.1, 369 aa)
- RibD2, 5-amino-6-(5-phosphoribosylamino)uracil reductase (COG1985; EC 1.1.1.193): PNK_RS04180 (WP_231909292.1, 369 aa)
- RibB, 3,4-dihydroxy-2-butanone 4-phosphate synthase (COG0108; EC 4.1.99.12): PNK_RS06065 (WP_059060951.1, 408 aa)
- RibE, 6,7-dimethyl-8-ribityllumazine synthase (COG0054; EC 2.5.1.78): PNK_RS06070 (WP_059060952.1, 180 aa)
- RibC, Riboflavin synthase (COG0307; EC 2.5.1.9): PNK_RS06060 (WP_032125626.1, 207 aa)
- RibF1, FAD synthase (COG0196; EC 2.7.7.2): PNK_RS06785 (WP_059061141.1, 313 aa)
Not found in this genome: gch3 (COG2429), ArfB (COG1402), RibCA (COG1731), RifK (COG1339), RibL (COG0615)
